Malonyl-CoA biosynthesis in Edaphosphingomonas fennica

Class: Lipid metabolism. Proteins placed by automatic annotation (unreviewed entries).

Sub-pathway: malonyl-CoA from acetyl-CoA
Step 1 of 1: biotin carboxylase (EC 6.3.4.14). Genes: accC (CV103_19050, A0A2T4HMQ9)
  N(6)-biotinyl-L-lysyl-[protein] + hydrogencarbonate + ATP = N(6)-carboxybiotinyl-L-lysyl-[protein] + ADP + phosphate + H(+) [RHEA:13501]
Step 1 of 1: acetyl-CoA carboxytransferase (EC 2.1.3.15). Genes: accA (CV103_15635, A0A2T4HQS4), accD (CV103_13125, A0A2T4HU36)
  N(6)-carboxybiotinyl-L-lysyl-[protein] + acetyl-CoA = N(6)-biotinyl-L-lysyl-[protein] + malonyl-CoA [RHEA:54728]
